DTTP biosynthesis in Methanosarcina barkeri MS

Class: Pyrimidine metabolism. Proteins placed by automatic annotation (unreviewed entries).

Other members. Genes: thyA (MSBRM_0104, A0A0E3QPF5)
